L-phenylalanine biosynthesis in Phenylobacterium zucineum HLK1

Class: Amino-acid biosynthesis. Proteins placed by automatic annotation (unreviewed entries).

Sub-pathway: phenylpyruvate from prephenate
Step 1 of 1: prephenate dehydratase (EC 4.2.1.51). Genes: pheA (PHZ_c0362, B4RDS7)
  prephenate + H(+) = 3-phenylpyruvate + CO2 + H2O [RHEA:21648]
